Peroxisomal fatty acid beta-oxidation in Trichophyton violaceum

Class: Lipid metabolism. Proteins placed by automatic annotation (unreviewed entries).

Member: acyl-CoA oxidase (EC 1.3.3.6). Genes: A7D00_4539 (A0A178FHZ0)
  a 2,3-saturated acyl-CoA + O2 = a (2E)-enoyl-CoA + H2O2 [RHEA:38959]
